MapMan bin: Cell cycle organisation > cell cycle control > cyclin-dependent regulation > cyclin-dependent protein kinase complex
Species: Zea mays
Database: MapMan bin assignment (PLAZA 5.0)
Identifier: 13.1.1.2
Parent bin: Cell cycle organisation > cell cycle control > cyclin-dependent regulation
Child terms with annotated genes: Cell cycle organisation > cell cycle control > cyclin-dependent regulation > cyclin-dependent protein kinase complex > catalytic component CDKA (3); Cell cycle organisation > cell cycle control > cyclin-dependent regulation > cyclin-dependent protein kinase complex > catalytic component CDKB (5); Cell cycle organisation > cell cycle control > cyclin-dependent regulation > cyclin-dependent protein kinase complex > catalytic component CDKC (4); Cell cycle organisation > cell cycle control > cyclin-dependent regulation > cyclin-dependent protein kinase complex > catalytic component CDKD (2); Cell cycle organisation > cell cycle control > cyclin-dependent regulation > cyclin-dependent protein kinase complex > catalytic component CDKE (1); Cell cycle organisation > cell cycle control > cyclin-dependent regulation > cyclin-dependent protein kinase complex > catalytic component CDKF (1); Cell cycle organisation > cell cycle control > cyclin-dependent regulation > cyclin-dependent protein kinase complex > catalytic component CDKG (3); Cell cycle organisation > cell cycle control > cyclin-dependent regulation > cyclin-dependent protein kinase complex > scaffolding component CKS (3)

Cell cycle organisation > cell cycle control > cyclin-dependent regulation > cyclin-dependent protein kinase complex > catalytic component CDKA (3):
LOC100273306 LOC100284730 LOC542270

Cell cycle organisation > cell cycle control > cyclin-dependent regulation > cyclin-dependent protein kinase complex > catalytic component CDKB (5):
- Zm00001eb017510
- LOC100279288 (putative cyclin-dependent protein kinase family protein)
- LOC109941183 (cyclin-dependent kinase B2-1)
- LOC103640179 (cyclin-dependent kinase B2-1)
- LOC100273633 (uncharacterized LOC100273633)

Cell cycle organisation > cell cycle control > cyclin-dependent regulation > cyclin-dependent protein kinase complex > catalytic component CDKC (4):
LOC100279243, LOC100283405, LOC103625921, Zm00001eb367750

Cell cycle organisation > cell cycle control > cyclin-dependent regulation > cyclin-dependent protein kinase complex > catalytic component CDKD (2):
LOC100273893, LOC100272776

Cell cycle organisation > cell cycle control > cyclin-dependent regulation > cyclin-dependent protein kinase complex > catalytic component CDKE (1):
- LOC100284562 (uncharacterized LOC100284562)

Cell cycle organisation > cell cycle control > cyclin-dependent regulation > cyclin-dependent protein kinase complex > catalytic component CDKF (1):
LOC100284050

Cell cycle organisation > cell cycle control > cyclin-dependent regulation > cyclin-dependent protein kinase complex > catalytic component CDKG (3):
Zm00001eb246420, LOC100501339, LOC103641791

Cell cycle organisation > cell cycle control > cyclin-dependent regulation > cyclin-dependent protein kinase complex > scaffolding component CKS (3):
- LOC100282062 (uncharacterized LOC100282062)
- Zm00001eb012500
- LOC100280869 (cyclin-dependent kinases regulatory subunit)
